Fatty acid biosynthesis in Paremcibacter congregatus

Class: Lipid metabolism. Proteins placed by automatic annotation (unreviewed entries).

Member: enoyl-[acyl-carrier-protein] reductase (NADH) (EC 1.3.1.9). Genes: CRD36_04025 (A0A2G4YU30)
  a 2,3-saturated acyl-[ACP] + NAD(+) = a (2E)-enoyl-[ACP] + NADH + H(+) [RHEA:10240]
Member: beta-ketoacyl-[acyl-carrier-protein] synthase III (EC 2.3.1.180). Genes: fabH (CRD36_15110, A0A2G4YN03)
  malonyl-[ACP] + acetyl-CoA + H(+) = 3-oxobutanoyl-[ACP] + CO2 + CoA [RHEA:12080]
Member: 3-oxoacyl-[acyl-carrier-protein] reductase (EC 1.1.1.100). Genes: fabG (CRD36_05320, A0A2G4YV22)
  a (3R)-hydroxyacyl-[ACP] + NADP(+) = a 3-oxoacyl-[ACP] + NADPH + H(+) [RHEA:17397]
Member: beta-ketoacyl-[acyl-carrier-protein] synthase I (EC 2.3.1.41); beta-ketoacyl-[acyl-carrier-protein] synthase II (EC 2.3.1.179). Genes: fabF (CRD36_05330, A0A2G4YUS2)
  a fatty acyl-[ACP] + malonyl-[ACP] + H(+) = a 3-oxoacyl-[ACP] + holo-[ACP] + CO2 [RHEA:22836]
  (9Z)-hexadecenoyl-[ACP] + malonyl-[ACP] + H(+) = 3-oxo-(11Z)-octadecenoyl-[ACP] + holo-[ACP] + CO2 [RHEA:55040]
Other members. Genes: accB (CRD36_15570, A0A2G4YN68), acpP (CRD36_05325, A0A2G4YUS9)
